Pathway: Polyketide sugar unit biosynthesis - Streptomyces chromofuscus
KEGG pathway schf00523
Organism: Streptomyces chromofuscus (Prokaryotes > Bacteria > Actinomycetota > Streptomyces)
Projected from a reference pathway through KEGG orthologs, so not all of it need apply to this organism.
Only part of this genome's gene assignments is listed here.
Class: Metabolism > Metabolism of terpenoids and polyketides

[dTDP-D-forosamine biosynthesis (module M00802, partly present)]
1) dTDP-4-oxo-6-deoxy-D-glucose => dTDP-3,4-dioxo-2,6-dideoxy-D-glucose. dTDP-4-oxo-6-deoxy-D-glucose <=> dTDP-3,4-dioxo-2,6-dideoxy-D-glucose + H2O (R05518, EC 4.2.1.159). Catalysed by dTDP-4-dehydro-6-deoxy-alpha-D-glucopyranose 2,3-dehydratase: IPT68_29240.
2) dTDP-3,4-dioxo-2,6-dideoxy-D-glucose => dTDP-4-oxo-2,6-dideoxy-D-glucose. dTDP-3,4-dioxo-2,6-dideoxy-D-glucose + NADPH + H+ <=> dTDP-4-oxo-2,6-dideoxy-D-glucose + NADP+ (R05526, EC 1.1.1.384). Catalysed by dTDP-3,4-didehydro-2,6-dideoxy-alpha-D-glucose 3-reductase: IPT68_29235.
3) dTDP-4-oxo-2,6-dideoxy-D-glucose => dTDP-4-oxo-2,3,6-trideoxy-D-glucose. dTDP-4-oxo-2,6-dideoxy-D-glucose + Reduced ferredoxin + H+ <=> dTDP-4-oxo-2,3,6-trideoxy-D-glucose + H2O + Oxidized ferredoxin (R08930, EC 4.2.1.164). Catalysed by dTDP-4-dehydro-2,6-dideoxy-D-glucose 3-dehydratase: rfbH (IPT68_29250).
4) dTDP-4-oxo-2,3,6-trideoxy-D-glucose => dTDP-4-amino-2,3,4,6-tetradeoxy-D-glucose. Reaction R08931.
5) dTDP-4-amino-2,3,4,6-tetradeoxy-D-glucose => dTDP-D-forosamine. Reaction R08932.

[dTDP-L-Rha biosynthesis, Glc-1P => dTDP-L-Rha (module M00793, partly present)]
1) D-Glucose 1-phosphate => dTDP-glucose. dTTP + D-Glucose 1-phosphate <=> Diphosphate + dTDP-glucose (R02328, EC 2.7.7.24). Catalysed by glucose-1-phosphate thymidylyltransferase: IPT68_29265.
2) dTDP-glucose => dTDP-4-oxo-6-deoxy-D-glucose. dTDP-glucose <=> dTDP-4-oxo-6-deoxy-D-glucose + H2O (R06513, EC 4.2.1.46). Catalysed by dTDP-glucose 4,6-dehydratase: IPT68_05030, IPT68_05105, rfbB (IPT68_29260).
3) dTDP-4-oxo-6-deoxy-D-glucose => dTDP-4-dehydro-beta-L-rhamnose. Reaction R06514.
4) dTDP-4-dehydro-beta-L-rhamnose => dTDP-L-rhamnose. Reaction R02777.

[Further reactions]
  dTDP-3-methyl-4-oxo-2,6-dideoxy-D-glucose <=> dTDP-3-methyl-4-oxo-2,6-dideoxy-L-allose (R08934, EC 5.1.3.-). Catalysed by NDP-hexose 5-epimerase: IPT68_29270.
  dTDP-6-deoxy-beta-L-talose <=> dTDP-L-rhamnose (R10279, EC 5.1.3.25). Catalysed by dTDP-L-rhamnose 4-epimerase: IPT68_33585.
